Organism: Arenimonas malthae CC-JY-1. Proteins placed by automatic annotation (unreviewed entries).

Sub-pathway: malonyl-CoA from acetyl-CoA
Step 1 of 1: biotin carboxylase (EC 6.3.4.14). Genes: N790_08030 (A0A091B6R6)
  N(6)-biotinyl-L-lysyl-[protein] + hydrogencarbonate + ATP = N(6)-carboxybiotinyl-L-lysyl-[protein] + ADP + phosphate + H(+) [RHEA:13501]
Step 1 of 1: acetyl-CoA carboxytransferase (EC 2.1.3.15). Genes: accA (N790_06660, A0A091BA15), accD (N790_14855, A0A091BH18)
  N(6)-carboxybiotinyl-L-lysyl-[protein] + acetyl-CoA = N(6)-biotinyl-L-lysyl-[protein] + malonyl-CoA [RHEA:54728]

Pathway: malonyl-CoA biosynthesis (lipid metabolism) in Arenimonas malthae CC-JY-1.
